Organism: Alkalitalea saponilacus. Proteins placed by automatic annotation (unreviewed entries).

Sub-pathway: N(2)-acetyl-L-ornithine from L-glutamate
Step 2 of 4: acetylglutamate kinase (EC 2.7.2.8). Genes: argB (SAMN03080601_00324, A0A1T5AND7)
  N-acetyl-L-glutamate + ATP = N-acetyl-L-glutamyl 5-phosphate + ADP [RHEA:14629]
Step 3 of 4: N-acetyl-gamma-glutamyl-phosphate reductase (EC 1.2.1.38). Genes: argC (SAMN03080601_00317, A0A1T5AMJ4)
  N-acetyl-L-glutamate 5-semialdehyde + phosphate + NADP(+) = N-acetyl-L-glutamyl 5-phosphate + NADPH + H(+) [RHEA:21588]

Sub-pathway: carbamoyl phosphate from bicarbonate
Step 1 of 1: carbamoyl-phosphate synthase (glutamine-hydrolyzing) (EC 6.3.5.5). Genes: carA (SAMN03080601_00328, A0A1T5ANK0)
  hydrogencarbonate + L-glutamine + 2 ATP + H2O = carbamoyl phosphate + L-glutamate + 2 ADP + phosphate + 2 H(+) [RHEA:18633]
  L-glutamine + H2O = L-glutamate + NH4(+) [RHEA:15889]
Step 1 of 1: carbamoyl-phosphate synthase (glutamine-hydrolyzing) (EC 6.3.5.5); carbamoyl-phosphate synthase (ammonia) (EC 6.3.4.16). Genes: carB (SAMN03080601_02488, A0A1T5HMX6)
  hydrogencarbonate + L-glutamine + 2 ATP + H2O = carbamoyl phosphate + L-glutamate + 2 ADP + phosphate + 2 H(+) [RHEA:18633]
  hydrogencarbonate + NH4(+) + 2 ATP = carbamoyl phosphate + 2 ADP + phosphate + 2 H(+) [RHEA:18029]

Sub-pathway: L-arginine from L-ornithine and carbamoyl phosphate
Step 3 of 3: argininosuccinate lyase (EC 4.3.2.1). Genes: SAMN03080601_00326 (A0A1T5ANI3)
  2-(N(omega)-L-arginino)succinate = fumarate + L-arginine [RHEA:24020]

Not placed at a step:
Member: N-succinylornithine carbamoyltransferase (EC 2.1.3.11). Genes: argF' (SAMN03080601_00323, A0A1T5AMU8)
  N(2)-succinyl-L-ornithine + carbamoyl phosphate = N(2)-succinyl-L-citrulline + phosphate + H(+) [RHEA:25884]
Other members. Genes: argR (SAMN03080601_00314, A0A1T5AMB1), SAMN03080601_00316 (A0A1T5AMG2)

Pathway: L-arginine biosynthesis (amino-acid biosynthesis) in Alkalitalea saponilacus.
